Pathway: Biotin metabolism - Nitrosopumilus zosterae
KEGG pathway nzt00780
Organism: Nitrosopumilus zosterae (Prokaryotes > Archaea > Nitrososphaerota > Nitrosopumilus)
Projected from a reference pathway through KEGG orthologs, so not all of it need apply to this organism.
Class: Metabolism > Metabolism of cofactors and vitamins

Biotin (vitamin H or vitamin B7) is the essential cofactor of biotin-dependent carboxylases, such as pyruvate carboxylase and acetyl-CoA carboxylase. Mammals cannot synthesize biotin, while in bacteria, fungi, and plants it is synthesized from pimelate thioester through different pathways. In E. coli and many organisms, pimelate thioester is derived from malonyl-ACP. The pathway starts with the methylation to malonyl-ACP methyl ester, followed by the fatty acid chain elongation cycle to form pimeloyl-ACP methyl ester, which is then demethylated to form pimeloyl-ACP. Pimeloyl-ACP is converted to biotin through the final four steps in the biotin bicyclic ring assembly, which are conserved among biotin-producing organisms. In B. subtilis, biotin is derived from pimeloyl-ACP formed by oxidative cleavage of long-chain acyl-ACPs. Some bacteria synthesize biotin from pimeloyl-CoA derived from pimelate. Biotin is covalently attached to biotin-dependent carboxylase by biotin protein ligase, also known as holocarboxylase synthase in mammals, to form an active holocarboxylase. After degradation of the biotinylated carboxylase into biocytin, it is further degraded by biotinidase to release free biotin, which is recycled in holocarboxylase synthesis. Biotin is catabolized by beta-oxidation of the valeric acid side chain or oxidation of sulfur in the heterocyclic ring.

Biotin biosynthesis, pimeloyl-ACP/CoA => biotin (module M00123, partly present):
Step 1: Pimeloyl-[acyl-carrier protein] => 8-Amino-7-oxononanoate. Reaction R10124. No gene is listed for this step.
Step 2: New starting compound: Pimeloyl-CoA => 8-Amino-7-oxononanoate. Reaction R03210. No gene is listed for this step.
Step 3: 8-Amino-7-oxononanoate => 7,8-Diaminononanoate. S-Adenosyl-L-methionine + 8-Amino-7-oxononanoate <=> S-Adenosyl-4-methylthio-2-oxobutanoate + 7,8-Diaminononanoate (R03231, EC 2.6.1.62). Catalysed by adenosylmethionine---8-amino-7-oxononanoate aminotransferase: NZOSNM25_001115.
Step 4: 7,8-Diaminononanoate => Dethiobiotin. ATP + 7,8-Diaminononanoate + CO2 <=> ADP + Orthophosphate + Dethiobiotin (R03182, EC 6.3.3.3). Catalysed by dethiobiotin synthetase: NZOSNM25_001114.
Step 5: Dethiobiotin => Biotin. Dethiobiotin + Sulfur donor + 2 S-Adenosyl-L-methionine + 2 e- + 2 H+ <=> Biotin + 2 L-Methionine + 2 5'-Deoxyadenosine (R01078, EC 2.8.1.6). Catalysed by biotin synthase: NZOSNM25_001116.

Further reactions:
  3-Ketoglutaryl-[acp] methyl ester => 3-Hydroxyglutaryl-[acp] methyl ester. 3-Ketoglutaryl-[acp] methyl ester + NADPH + H+ <=> 3-Hydroxyglutaryl-[acp] methyl ester + NADP+ (R10116, EC 1.1.1.100). Catalysed by 3-oxoacyl-[acyl-carrier protein] reductase: NZOSNM25_001920.
  3-Ketopimeloyl-[acp] methyl ester => 3-Hydroxypimeloyl-[acp] methyl ester. 3-Ketopimeloyl-[acp] methyl ester + NADPH + H+ <=> 3-Hydroxypimeloyl-[acp] methyl ester + NADP+ (R10120, EC 1.1.1.100). Catalysed by 3-oxoacyl-[acyl-carrier protein] reductase: NZOSNM25_001920.
  8-Amino-7-(carboxyamino)nonanoate => Dethiobiotin. 8-Amino-7-(carboxyamino)nonanoate + ATP <=> Dethiobiotin + ADP + Orthophosphate (R12934, EC 6.3.3.3). Catalysed by dethiobiotin synthetase: NZOSNM25_001114.
  Biotin => Biotinyl-5'-AMP. ATP + Biotin <=> Diphosphate + Biotinyl-5'-AMP (R01074, EC 6.3.4.15). Catalysed by BirA family transcriptional regulator, biotin operon repressor / biotin---[acetyl-CoA-carboxylase] ligase: NZOSNM25_000891.
  Biotinyl-5'-AMP => Holo-[carboxylase]. Biotinyl-5'-AMP + Apo-[carboxylase] <=> AMP + Holo-[carboxylase] (R05145, EC 6.3.4.15). Catalysed by BirA family transcriptional regulator, biotin operon repressor / biotin---[acetyl-CoA-carboxylase] ligase: NZOSNM25_000891.
